A KEGG organism pathway
Organism: Iocasia frigidifontis (Prokaryotes > Bacteria > Clostridia > Iocasia)
Genes are placed on KEGG's reference pathway by orthology. The organism may not use every step.

Reaction sequence 1:
1) Oxaloacetate + Acetyl-CoA <=> Citrate. Citrate + CoA <=> Acetyl-CoA + H2O + Oxaloacetate (R00351, EC 2.3.3.1). Catalysed by citrate synthase: GM661_09190, GM661_11030.
2) Citrate <=> Isocitrate. Citrate <=> cis-Aconitate + H2O (R01325, EC 4.2.1.3). Catalysed by aconitate hydratase 2 / 2-methylisocitrate dehydratase: GM661_06935. Then: Isocitrate <=> cis-Aconitate + H2O (R01900, EC 4.2.1.3). Catalysed by aconitate hydratase 2 / 2-methylisocitrate dehydratase: GM661_06935. Alternatively: Citrate <=> Isocitrate (R01324, EC 4.2.1.3). Catalysed by aconitate hydratase 2 / 2-methylisocitrate dehydratase: GM661_06935.
3) Isocitrate <=> 2-Oxoglutarate. Isocitrate + NAD+ <=> 2-Oxoglutarate + CO2 + NADH + H+ (R00709, EC 1.1.1.41). Catalysed by isocitrate dehydrogenase (NAD+): GM661_09135.

Reaction sequence 2 (genes listed for only part of it):
1) Acetyl-CoA + Oxaloacetate <=> Citrate. Reaction R00351 (GM661_09190, GM661_11030), as in step 1 of reaction sequence 1.
2) Citrate <=> Isocitrate. Reaction R01325 (GM661_06935), as in step 2 of reaction sequence 1. Then: Reaction R01900 (GM661_06935), as in step 2 of reaction sequence 1. Alternatively: Reaction R01324 (GM661_06935), as in step 2 of reaction sequence 1.
3) Isocitrate <=> 2-Oxoglutarate. Reaction R00709 (GM661_09135), as in step 3 of reaction sequence 1.
4) 2-Oxoglutarate + Enzyme N6-(lipoyl)lysine => [Dihydrolipoyllysine-residue succinyltransferase] S-succinyldihydrolipoyllysine. Reaction R00621 then R03316 or R01700. No gene is listed for this step.
5) [Dihydrolipoyllysine-residue succinyltransferase] S-succinyldihydrolipoyllysine <=> Succinyl-CoA + Enzyme N6-(dihydrolipoyl)lysine. Reaction R02570. No gene is listed for this step.
6) Enzyme N6-(dihydrolipoyl)lysine <=> Enzyme N6-(lipoyl)lysine. Enzyme N6-(dihydrolipoyl)lysine + NAD+ <=> Enzyme N6-(lipoyl)lysine + NADH + H+ (R07618, EC 1.8.1.4). Catalysed by dihydrolipoyl dehydrogenase: lpdA (GM661_12095).
Alternative to steps 4-5: 2-Oxoglutarate <=> Succinyl-CoA. 2 Reduced ferredoxin + Succinyl-CoA + CO2 + 2 H+ <=> 2 Oxidized ferredoxin + 2-Oxoglutarate + CoA (R01197, EC 1.2.7.11, 1.2.7.3). Catalysed by 2-oxoglutarate/2-oxoacid ferredoxin oxidoreductase subunit alpha: GM661_00750, vorB (GM661_11215); 2-oxoglutarate/2-oxoacid ferredoxin oxidoreductase subunit beta: GM661_00755, GM661_11210; 2-oxoglutarate ferredoxin oxidoreductase subunit delta: GM661_11220; 2-oxoglutarate ferredoxin oxidoreductase subunit gamma: GM661_11205.
7) Succinyl-CoA <=> Succinate. Reaction R00405 or R00432 or R00727 or R10343. No gene is listed for this step.
8) Succinate <=> Fumarate. Reaction R02164. No gene is listed for this step.
9) Fumarate <=> (S)-Malate. (S)-Malate <=> Fumarate + H2O (R01082, EC 4.2.1.2). Catalysed by fumarate hydratase subunit alpha: GM661_09310; fumarate hydratase subunit beta: GM661_09315.
10) (S)-Malate => Oxaloacetate. Reaction R00342 or R00361. No gene is listed for this step.

Further reactions:
Pyruvate <=> Acetyl-CoA. 2 Reduced ferredoxin + Acetyl-CoA + CO2 + 2 H+ <=> 2 Oxidized ferredoxin + Pyruvate + CoA (R01196, EC 1.2.7.1, 1.2.7.11). Catalysed by 2-oxoglutarate/2-oxoacid ferredoxin oxidoreductase subunit alpha: GM661_00750, vorB; 2-oxoglutarate/2-oxoacid ferredoxin oxidoreductase subunit beta: GM661_00755, GM661_11210; pyruvate-ferredoxin/flavodoxin oxidoreductase: nifJ (GM661_00800), nifJ (GM661_12530).
Oxaloacetate => Phosphoenolpyruvate. ATP + Oxaloacetate <=> ADP + Phosphoenolpyruvate + CO2 (R00341, EC 4.1.1.49). Catalysed by phosphoenolpyruvate carboxykinase (ATP): GM661_13930.
Pyruvate => Oxaloacetate. ATP + Pyruvate + HCO3- <=> ADP + Orthophosphate + Oxaloacetate (R00344, EC 6.4.1.1). Catalysed by pyruvate carboxylase subunit B: GM661_13935.

This pathway is Citrate cycle (TCA cycle) - Iocasia frigidifontis.
KEGG pathway ifn00020
Class: Metabolism > Carbohydrate metabolism

Modules complete in this genome:
Citrate cycle, first carbon oxidation, oxaloacetate => 2-oxoglutarate (M00010)
Gluconeogenesis, oxaloacetate => fructose-6P (M00003)
Pyruvate oxidation, pyruvate => acetyl-CoA (M00307)
